Pyridoxal 5'-phosphate salvage in Flexivirga oryzae

Class: Cofactor metabolism. Proteins placed by automatic annotation (unreviewed entries).

Sub-pathway: pyridoxal 5'-phosphate from pyridoxine 5'-phosphate
Step 1 of 1: pyridoxal 5'-phosphate synthase (EC 1.4.3.5). Genes: pdxH (FHU39_002708, A0A839N4K4)
  pyridoxine 5'-phosphate + O2 = pyridoxal 5'-phosphate + H2O2 [RHEA:15149]
  pyridoxamine 5'-phosphate + O2 + H2O = pyridoxal 5'-phosphate + H2O2 + NH4(+) [RHEA:15817]
